A KEGG organism pathway
Organism: Helicobacter gastrofelis (Prokaryotes > Bacteria > Campylobacterota > Helicobacter)
Genes are placed on KEGG's reference pathway by orthology. The organism may not use every step.
Only part of this genome's gene assignments is listed here.

## Reaction sequence 1
1) L-Serine <=> O-Acetyl-L-serine. L-Serine + Acetyl-CoA <=> O-Acetyl-L-serine + CoA (R00586, EC 2.3.1.30). Catalysed by serine O-acetyltransferase: cysE (NHP190012_14960).
2) O-Acetyl-L-serine + Hydrogen sulfide => L-Cysteine. O-Acetyl-L-serine + Hydrogen sulfide <=> L-Cysteine + Acetate (R00897, EC 2.5.1.47). Catalysed by cysteine synthase: cysK_1 (NHP190012_04160), cysK_2 (NHP190012_14970).

## Further reactions
L-Methionine => S-Adenosyl-L-methionine. Orthophosphate + Diphosphate + S-Adenosyl-L-methionine <=> ATP + L-Methionine + H2O (R00177, EC 2.5.1.6). Catalysed by S-adenosylmethionine synthetase: metK (NHP190012_00860).
S-Adenosylmethioninamine => 5'-Methylthioadenosine. S-Adenosylmethioninamine + Putrescine <=> 5'-Methylthioadenosine + Spermidine (R01920, EC 2.5.1.16). Catalysed by spermidine synthase: speE (NHP190012_14640).
5'-Methylthioadenosine => 5-Methylthio-D-ribose. 5'-Methylthioadenosine + H2O <=> Adenine + 5-Methylthio-D-ribose (R01401, EC 3.2.2.9). Catalysed by adenosylhomocysteine/aminodeoxyfutalosine nucleosidase: mtnN (NHP190012_15510).
L-Aspartate => 4-Phospho-L-aspartate. ATP + L-Aspartate <=> ADP + 4-Phospho-L-aspartate (R00480, EC 2.7.2.4). Catalysed by aspartate kinase: lysC (NHP190012_08990).
4-Phospho-L-aspartate => L-Aspartate 4-semialdehyde. L-Aspartate 4-semialdehyde + Orthophosphate + NADP+ <=> 4-Phospho-L-aspartate + NADPH + H+ (R02291, EC 1.2.1.11). Catalysed by aspartate-semialdehyde dehydrogenase: asd (NHP190012_13520).
L-Homoserine => O-Phospho-L-homoserine. ATP + L-Homoserine <=> ADP + O-Phospho-L-homoserine (R01771, EC 2.7.1.39). Catalysed by homoserine kinase: thrB (NHP190012_04550).
L-Cystathionine => L-Homocysteine. L-Cystathionine + H2O <=> L-Homocysteine + Ammonia + Pyruvate (R01286, EC 4.4.1.13). Catalysed by cysteine-S-conjugate beta-lyase: metB (NHP190012_04150).
S-Adenosyl-L-homocysteine => S-Ribosyl-L-homocysteine. S-Adenosyl-L-homocysteine + H2O <=> S-Ribosyl-L-homocysteine + Adenine (R00194, EC 3.2.2.9). Catalysed by adenosylhomocysteine/aminodeoxyfutalosine nucleosidase: mtnN.
2-Oxobutanoate <=> (S)-2-Aminobutanoate. (S)-2-Aminobutanoate + 2-Oxoglutarate <=> 2-Oxobutanoate + L-Glutamate (R10991, EC 2.6.1.42). Catalysed by branched-chain amino acid aminotransferase: ilvE (NHP190012_09190).
L-Cysteine <=> Pyruvate. L-Cysteine + H2O <=> Hydrogen sulfide + Pyruvate + Ammonia (R00782, EC 4.4.1.13). Catalysed by cysteine-S-conjugate beta-lyase: metB.
3-Sulfino-L-alanine => 3-Sulfinylpyruvate. 3-Sulfino-L-alanine + 2-Oxoglutarate <=> 3-Sulfinylpyruvate + L-Glutamate (R02619, EC 2.6.1.1). Catalysed by aspartate aminotransferase: aspB (NHP190012_06850).
L-Cysteine <=> Mercaptopyruvate. L-Cysteine + 2-Oxoglutarate <=> Mercaptopyruvate + Glutamate (R00896, EC 2.6.1.1). Catalysed by aspartate aminotransferase: aspB.
L-Cysteate <=> 3-Sulfopyruvate. L-Cysteate + 2-Oxoglutarate <=> 3-Sulfopyruvate + L-Glutamate (R02433, EC 2.6.1.1). Catalysed by aspartate aminotransferase: aspB.
L-Cystine => Thiocysteine. L-Cystine + H2O <=> Pyruvate + Ammonia + Thiocysteine (R02408, EC 4.4.1.13). Catalysed by cysteine-S-conjugate beta-lyase: metB.
L-Serine => Dehydroalanine. L-Serine <=> Dehydroalanine + H2O (R00590, EC 4.3.1.17). Catalysed by L-serine dehydratase: sdaA (NHP190012_08940).
3-Phosphonooxypyruvate <=> 3-Phospho-D-glycerate. 3-Phospho-D-glycerate + NAD+ <=> 3-Phosphonooxypyruvate + NADH + H+ (R01513, EC 1.1.1.95). Catalysed by D-3-phosphoglycerate dehydrogenase / 2-oxoglutarate reductase: serA (NHP190012_02800).
O-Phospho-L-serine => L-Cysteine. O-Phospho-L-serine + Hydrogen sulfide <=> L-Cysteine + Orthophosphate (R07274, EC 2.5.1.47). Catalysed by cysteine synthase: cysK_1, cysK_2.

This pathway is Cysteine and methionine metabolism - Helicobacter gastrofelis.
KEGG pathway hga00270
Class: Metabolism > Amino acid metabolism

Cysteine and methionine are sulfur-containing amino acids. Cysteine is synthesized from serine through different pathways in different organism groups. In bacteria and plants, cysteine is converted from serine (via acetylserine) by transfer of hydrogen sulfide. In animals, methionine-derived homocysteine is used as sulfur source and its condensation product with serine (cystathionine) is converted to cysteine. Cysteine is metabolized to pyruvate in multiple routes. Methionine is an essential amino acid, which animals cannot synthesize. In bacteria and plants, methionine is synthesized from aspartate. S-Adenosylmethionine (SAM), synthesized from methionine and ATP, is a methyl group donor in many important transfer reactions including DNA methylation for regulation of gene expression. SAM may also be used to regenerate methionine in the methionine salvage pathway.

## Modules complete in this genome
Cysteine biosynthesis, serine => cysteine (M00021)
